Lipoteichoic acid biosynthesis in Weissella muntiaci

Class: Cell wall biogenesis. Proteins placed by automatic annotation (unreviewed entries).

Member: D-alanine--[D-alanyl-carrier protein] ligase (EC 6.2.1.54). Genes: dltA (ESZ50_04240, A0A6C2C8A8)
  holo-[D-alanyl-carrier protein] + D-alanine + ATP = D-alanyl-[D-alanyl-carrier protein] + AMP + diphosphate [RHEA:55132]
Other members. Genes: dltC (ESZ50_04230, A0A6C2C7E7), dltB (ESZ50_04235, A0A6C2C9T6)
